A KEGG organism pathway
Organism: Ciconia boyciana (Oriental stork) (Eukaryotes > Animals > Birds > other Neoaves)
Genes are placed on KEGG's reference pathway by orthology. The organism may not use every step.
Only part of this genome's gene assignments is listed here.

## Reactions
L-Selenocysteine => L-Alanine + Hydrogen selenide. L-Selenocysteine + Reduced acceptor <=> Hydrogen selenide + L-Alanine + Acceptor (R03599, EC 4.4.1.16). Catalysed by selenocysteine lyase: SCLY (140654033).
Hydrogen selenide => Selenophosphoric acid. ATP + Hydrogen selenide + H2O <=> AMP + Selenophosphoric acid + Orthophosphate (R03595, EC 2.7.9.3). Catalysed by selenide, water dikinase: 140645540, SEPHS1 (140650115).
O-Phosphoseryl-tRNA(Sec) + Selenophosphoric acid => L-Selenocysteinyl-tRNA(Sec). O-Phosphoseryl-tRNA(Sec) + Selenophosphoric acid + H2O <=> L-Selenocysteinyl-tRNA(Sec) + 2 Orthophosphate (R08224, EC 2.9.1.2). Catalysed by O-phospho-L-seryl-tRNASec:L-selenocysteinyl-tRNA synthase: SEPSECS (140652219).
Selenate => Adenylyl selenate. ATP + Selenate <=> Diphosphate + Adenylyl selenate (R04929, EC 2.7.7.4). Catalysed by 3'-phosphoadenosine 5'-phosphosulfate synthase: PAPSS1 (140651554), PAPSS2 (140655618).
Se-Methyl-L-selenocysteine => Methaneselenol. Se-Methyl-L-selenocysteine + H2O <=> Pyruvate + Ammonia + Methaneselenol (R09366, EC 4.4.1.1, 4.4.1.13). Catalysed by kynurenine---oxoglutarate transaminase / cysteine-S-conjugate beta-lyase / glutamine---phenylpyruvate transaminase: KYAT3 (140654611), KYAT1 (140661413); cystathionine gamma-lyase: CTH (140654641).
Se-Methyl-L-selenocysteine => Methylselenopyruvate. Se-Methyl-L-selenocysteine + 4-Methylthio-2-oxobutanoic acid <=> Methylselenopyruvate + L-Methionine (R09373, EC 2.6.1.-). Catalysed by kynurenine---oxoglutarate transaminase / cysteine-S-conjugate beta-lyase / glutamine---phenylpyruvate transaminase: KYAT3, KYAT1.
L-Selenocystathionine => Selenohomocysteine. L-Selenocystathionine + H2O <=> Selenohomocysteine + Ammonia + Pyruvate (R04941, EC 4.4.1.13). Catalysed by kynurenine---oxoglutarate transaminase / cysteine-S-conjugate beta-lyase / glutamine---phenylpyruvate transaminase: KYAT3, KYAT1.
Selenohomocysteine => L-Selenomethionine. Selenohomocysteine + 5-Methyltetrahydropteroyltri-L-glutamate <=> L-Selenomethionine + Tetrahydropteroyltri-L-glutamate (R09365, EC 2.1.1.13). Catalysed by 5-methyltetrahydrofolate--homocysteine methyltransferase: MTR (140649362).
L-Selenomethionine => Methaneselenol. L-Selenomethionine + H2O <=> Methaneselenol + Ammonia + 2-Oxobutanoate (R04770, EC 4.4.1.1). Catalysed by cystathionine gamma-lyase: CTH.
L-Selenomethionine => Selenomethionyl-tRNA(Met). ATP + L-Selenomethionine + tRNA(Met) <=> AMP + Diphosphate + Selenomethionyl-tRNA(Met) (R04773, EC 6.1.1.10). Catalysed by methionyl-tRNA synthetase: MARS1 (140644377), MARS2 (140658702).
Selenite => Hydrogen selenide. Hydrogen selenide + 3 NADP+ + 3 H2O <=> Selenite + 3 NADPH + 5 H+ (R03596, EC 1.8.1.9). Catalysed by thioredoxin reductase (NADPH): TXNRD1 (140655984), TXNRD3 (140658037), TXNRD2 (140659730).
L-Seryl-tRNA(Sec) => O-Phosphoseryl-tRNA(Sec). L-Seryl-tRNA(Sec) + ATP <=> O-Phosphoseryl-tRNA(Sec) + ADP (R08223, EC 2.7.1.164). Catalysed by O-phosphoseryl-tRNA(Sec) kinase: PSTK (140656037).
Methylselenic acid => Methaneselenol. 2 NADPH + 2 H+ + Methylselenic acid <=> 2 NADP+ + 2 H2O + Methaneselenol (R09372, EC 1.8.1.9). Catalysed by thioredoxin reductase (NADPH): TXNRD1, TXNRD3, TXNRD2.

Name of this pathway: Selenocompound metabolism - Ciconia boyciana (Oriental stork)
KEGG pathway cboy00450
Class: Metabolism > Metabolism of other amino acids
